Organism: Lupinus albus
Source: MapMan bin assignment (PLAZA 5.0)

Genes assigned to this bin (1):
- Lalb_Chr11g0061641

MapMan bin: RNA processing > organelle machinery > post-transcriptional gene expression regulation > plastidial mRNA processing factor (CRP1)
Identifier: 16.11.5.2
Parent bin: RNA processing > organelle machinery > post-transcriptional gene expression regulation
